Lipoic acid metabolism - Rummeliibacillus stabekisii
KEGG pathway rst00785
Organism: Rummeliibacillus stabekisii (Prokaryotes > Bacteria > Bacilli > Rummeliibacillus)
Projected from a reference pathway through KEGG orthologs, so not all of it need apply to this organism.
Only part of this genome's gene assignments is listed here.
Class: Metabolism > Metabolism of cofactors and vitamins

Pyruvate oxidation, pyruvate => acetyl-CoA (module M00307, complete in this genome)
(1) Pyruvate + Thiamin diphosphate => 2-(alpha-Hydroxyethyl)thiamine diphosphate. Pyruvate + Thiamin diphosphate <=> 2-(alpha-Hydroxyethyl)thiamine diphosphate + CO2 (R00014, EC 1.2.4.1). Catalysed by pyruvate dehydrogenase E1 component subunit alpha: ATY39_01910; pyruvate dehydrogenase E1 component subunit beta: ATY39_01915.
(2) 2-(alpha-Hydroxyethyl)thiamine diphosphate + Enzyme N6-(lipoyl)lysine <=> [Dihydrolipoyllysine-residue acetyltransferase] S-acetyldihydrolipoyllysine + Thiamin diphosphate (R03270, EC 1.2.4.1). Catalysed by pyruvate dehydrogenase E1 component subunit alpha: ATY39_01910; pyruvate dehydrogenase E1 component subunit beta: ATY39_01915.
(3) [Dihydrolipoyllysine-residue acetyltransferase] S-acetyldihydrolipoyllysine => Acetyl-CoA + Enzyme N6-(dihydrolipoyl)lysine. Acetyl-CoA + Enzyme N6-(dihydrolipoyl)lysine <=> CoA + [Dihydrolipoyllysine-residue acetyltransferase] S-acetyldihydrolipoyllysine (R02569, EC 2.3.1.12). Catalysed by pyruvate dehydrogenase E2 component (dihydrolipoyllysine-residue acetyltransferase): ATY39_01920.
* Alternative to steps 1-3: Pyruvate => Acetyl-CoA. Pyruvate + CoA + NAD+ <=> Acetyl-CoA + CO2 + NADH + H+ (R00209, EC 1.2.1.104). Catalysed by pyruvate dehydrogenase E1 component subunit alpha: ATY39_01910; pyruvate dehydrogenase E1 component subunit beta: ATY39_01915; dihydrolipoyl dehydrogenase: ATY39_01280, ATY39_01925, ATY39_05000; pyruvate dehydrogenase E2 component (dihydrolipoyllysine-residue acetyltransferase): ATY39_01920.
(4) Enzyme N6-(dihydrolipoyl)lysine <=> Enzyme N6-(lipoyl)lysine. Enzyme N6-(dihydrolipoyl)lysine + NAD+ <=> Enzyme N6-(lipoyl)lysine + NADH + H+ (R07618, EC 1.8.1.4). Catalysed by dihydrolipoyl dehydrogenase: ATY39_01280, ATY39_01925, ATY39_05000.

Glycine cleavage system (module M00621, complete in this genome)
(1) Glycine + Lipoylprotein <=> [Protein]-S8-aminomethyldihydrolipoyllysine + CO2 (R03425, EC 1.4.4.2). Catalysed by glycine cleavage system P protein (glycine dehydrogenase) subunit 1: ATY39_04825; glycine cleavage system P protein (glycine dehydrogenase) subunit 2: ATY39_04830.
(2) [Protein]-S8-aminomethyldihydrolipoyllysine + Tetrahydrofolate <=> Dihydrolipoylprotein + 5,10-Methylenetetrahydrofolate + Ammonia (R04125, EC 2.1.2.10). Catalysed by glycine cleavage system T protein (aminomethyltransferase): ATY39_04820.
(3) Dihydrolipoylprotein <=> Lipoylprotein. Dihydrolipoylprotein + NAD+ <=> Lipoylprotein + NADH + H+ (R03815, EC 1.8.1.4). Catalysed by dihydrolipoyl dehydrogenase: ATY39_01280, ATY39_01925, ATY39_05000.
(4) From the substrate of step 2: Glycine + Tetrahydrofolate => Ammonia + 5,10-Methylenetetrahydrofolate. Glycine + Tetrahydrofolate + NAD+ <=> 5,10-Methylenetetrahydrofolate + Ammonia + CO2 + NADH + H+ (R01221, EC 1.4.1.27). Catalysed by glycine cleavage system P protein (glycine dehydrogenase) subunit 1: ATY39_04825; glycine cleavage system P protein (glycine dehydrogenase) subunit 2: ATY39_04830; dihydrolipoyl dehydrogenase: ATY39_01280, ATY39_01925, ATY39_05000; glycine cleavage system T protein (aminomethyltransferase): ATY39_04820; glycine cleavage system H protein: ATY39_09990.

Lipoic acid biosynthesis, animals and bacteria, octanoyl-ACP => dihydrolipoyl-H => dihydrolipoyl-E2 (module M00883, complete in this genome)
(1) Octanoyl-[acp] => [Glycine cleavage system H]-N6-octanoyl-L-lysine. Octanoyl-[acp] + Glycine cleavage system H <=> [Glycine cleavage system H]-N6-octanoyl-L-lysine + Acyl-carrier protein (R12428, EC 2.3.1.181). Catalysed by lipoyl(octanoyl) transferase: ATY39_04840.
(2) [Glycine cleavage system H]-N6-octanoyl-L-lysine => Dihydrolipoylprotein. [Glycine cleavage system H]-N6-octanoyl-L-lysine + [Fe-S] cluster scaffold protein carrying a [4Fe-4S]2+ cluster + 2 S-Adenosyl-L-methionine + 2 Reduced [2Fe-2S] ferredoxin + 8 H+ <=> Dihydrolipoylprotein + [Fe-S] cluster scaffold protein + 2 Hydrogen sulfide + 4 Fe2+ + 2 L-Methionine + 2 5'-Deoxyadenosine + 2 Oxidized [2Fe-2S] ferredoxin (R12424, EC 2.8.1.8). Catalysed by lipoyl synthase: ATY39_09875.
(3) Dihydrolipoylprotein => Enzyme N6-(dihydrolipoyl)lysine. Dihydrolipoylprotein + Lipoyl-carrier protein E2 <=> Glycine cleavage system H + Enzyme N6-(dihydrolipoyl)lysine (R12432, EC 2.3.1.204). Catalysed by lipoyl-[GcvH]:protein N-lipoyltransferase: ATY39_16580.

Further reactions
* [Lipoyl-carrier protein E2]-N6-octanoyl-L-lysine => Enzyme N6-(dihydrolipoyl)lysine. [Lipoyl-carrier protein E2]-N6-octanoyl-L-lysine + [Fe-S] cluster scaffold protein carrying a [4Fe-4S]2+ cluster + 2 S-Adenosyl-L-methionine + 2 Reduced [2Fe-2S] ferredoxin + 8 H+ <=> Enzyme N6-(dihydrolipoyl)lysine + [Fe-S] cluster scaffold protein + 2 Hydrogen sulfide + 4 Fe2+ + 2 L-Methionine + 2 5'-Deoxyadenosine + 2 Oxidized [2Fe-2S] ferredoxin (R12423, EC 2.8.1.8). Catalysed by lipoyl synthase: ATY39_09875.
* Links Enzyme N6-(dihydrolipoyl)lysine + 2-Methylpropanoyl-CoA and [Dihydrolipoyllysine-residue (2-methylpropanoyl)transferase] S-(2-methylpropanoyl)dihydrolipoyllysine. 2-Methylpropanoyl-CoA + Enzyme N6-(dihydrolipoyl)lysine <=> CoA + [Dihydrolipoyllysine-residue (2-methylpropanoyl)transferase] S-(2-methylpropanoyl)dihydrolipoyllysine (R02662, EC 2.3.1.168). Catalysed by 2-oxoisovalerate dehydrogenase E2 component (dihydrolipoyl transacylase): ATY39_01275, ATY39_05015.
* Links Enzyme N6-(dihydrolipoyl)lysine + (S)-2-Methylbutanoyl-CoA and [Dihydrolipoyllysine-residue (2-methylpropanoyl)transferase] S-(2-methylbutanoyl)dihydrolipoyllysine. (S)-2-Methylbutanoyl-CoA + Enzyme N6-(dihydrolipoyl)lysine <=> CoA + [Dihydrolipoyllysine-residue (2-methylpropanoyl)transferase] S-(2-methylbutanoyl)dihydrolipoyllysine (R03174, EC 2.3.1.168). Catalysed by 2-oxoisovalerate dehydrogenase E2 component (dihydrolipoyl transacylase): ATY39_01275, ATY39_05015.
* Links Enzyme N6-(dihydrolipoyl)lysine + 3-Methylbutanoyl-CoA and [Dihydrolipoyllysine-residue (2-methylpropanoyl)transferase] S-(3-methylbutanoyl)dihydrolipoyllysine. 3-Methylbutanoyl-CoA + Enzyme N6-(dihydrolipoyl)lysine <=> CoA + [Dihydrolipoyllysine-residue (2-methylpropanoyl)transferase] S-(3-methylbutanoyl)dihydrolipoyllysine (R04097, EC 2.3.1.168). Catalysed by 2-oxoisovalerate dehydrogenase E2 component (dihydrolipoyl transacylase): ATY39_01275, ATY39_05015.
* 2-Oxoglutarate + Thiamin diphosphate => 3-Carboxy-1-hydroxypropyl-ThPP. 2-Oxoglutarate + Thiamin diphosphate <=> 3-Carboxy-1-hydroxypropyl-ThPP + CO2 (R00621, EC 1.2.4.2). Catalysed by 2-oxoglutarate dehydrogenase E1 component: ATY39_07280.
* 3-Carboxy-1-hydroxypropyl-ThPP + Enzyme N6-(lipoyl)lysine <=> [Dihydrolipoyllysine-residue succinyltransferase] S-succinyldihydrolipoyllysine + Thiamin diphosphate (R03316, EC 1.2.4.2). Catalysed by 2-oxoglutarate dehydrogenase E1 component: ATY39_07280.
* Links Thiamin diphosphate + 3-Methyl-2-oxobutanoic acid and 2-Methyl-1-hydroxypropyl-ThPP. 3-Methyl-2-oxobutanoic acid + Thiamin diphosphate <=> 2-Methyl-1-hydroxypropyl-ThPP + CO2 (R07599, EC 1.2.4.4). Catalysed by 2-oxoisovalerate dehydrogenase E1 component subunit alpha: ATY39_01265, ATY39_05005; 2-oxoisovalerate dehydrogenase E1 component subunit beta: ATY39_01270, ATY39_05010.
* Links 2-Methyl-1-hydroxypropyl-ThPP + Enzyme N6-(lipoyl)lysine and Thiamin diphosphate + [Dihydrolipoyllysine-residue (2-methylpropanoyl)transferase] S-(2-methylpropanoyl)dihydrolipoyllysine. 2-Methyl-1-hydroxypropyl-ThPP + Enzyme N6-(lipoyl)lysine <=> [Dihydrolipoyllysine-residue (2-methylpropanoyl)transferase] S-(2-methylpropanoyl)dihydrolipoyllysine + Thiamin diphosphate (R07600, EC 1.2.4.4). Catalysed by 2-oxoisovalerate dehydrogenase E1 component subunit alpha: ATY39_01265, ATY39_05005; 2-oxoisovalerate dehydrogenase E1 component subunit beta: ATY39_01270, ATY39_05010.
* Links Thiamin diphosphate + 4-Methyl-2-oxopentanoate and 3-Methyl-1-hydroxybutyl-ThPP. 4-Methyl-2-oxopentanoate + Thiamin diphosphate <=> 3-Methyl-1-hydroxybutyl-ThPP + CO2 (R07601, EC 1.2.4.4). Catalysed by 2-oxoisovalerate dehydrogenase E1 component subunit alpha: ATY39_01265, ATY39_05005; 2-oxoisovalerate dehydrogenase E1 component subunit beta: ATY39_01270, ATY39_05010.
* Links 3-Methyl-1-hydroxybutyl-ThPP + Enzyme N6-(lipoyl)lysine and Thiamin diphosphate + [Dihydrolipoyllysine-residue (2-methylpropanoyl)transferase] S-(3-methylbutanoyl)dihydrolipoyllysine. 3-Methyl-1-hydroxybutyl-ThPP + Enzyme N6-(lipoyl)lysine <=> [Dihydrolipoyllysine-residue (2-methylpropanoyl)transferase] S-(3-methylbutanoyl)dihydrolipoyllysine + Thiamin diphosphate (R07602, EC 1.2.4.4). Catalysed by 2-oxoisovalerate dehydrogenase E1 component subunit alpha: ATY39_01265, ATY39_05005; 2-oxoisovalerate dehydrogenase E1 component subunit beta: ATY39_01270, ATY39_05010.
* Links Thiamin diphosphate + (S)-3-Methyl-2-oxopentanoic acid and 2-Methyl-1-hydroxybutyl-ThPP. (S)-3-Methyl-2-oxopentanoic acid + Thiamin diphosphate <=> 2-Methyl-1-hydroxybutyl-ThPP + CO2 (R07603, EC 1.2.4.4). Catalysed by 2-oxoisovalerate dehydrogenase E1 component subunit alpha: ATY39_01265, ATY39_05005; 2-oxoisovalerate dehydrogenase E1 component subunit beta: ATY39_01270, ATY39_05010.
* Links 2-Methyl-1-hydroxybutyl-ThPP + Enzyme N6-(lipoyl)lysine and Thiamin diphosphate + [Dihydrolipoyllysine-residue (2-methylpropanoyl)transferase] S-(2-methylbutanoyl)dihydrolipoyllysine. 2-Methyl-1-hydroxybutyl-ThPP + Enzyme N6-(lipoyl)lysine <=> [Dihydrolipoyllysine-residue (2-methylpropanoyl)transferase] S-(2-methylbutanoyl)dihydrolipoyllysine + Thiamin diphosphate (R07604, EC 1.2.4.4). Catalysed by 2-oxoisovalerate dehydrogenase E1 component subunit alpha: ATY39_01265, ATY39_05005; 2-oxoisovalerate dehydrogenase E1 component subunit beta: ATY39_01270, ATY39_05010.
* [Dihydrolipoyllysine-residue succinyltransferase] S-glutaryldihydrolipoyllysine => Enzyme N6-(dihydrolipoyl)lysine + Glutaryl-CoA. Glutaryl-CoA + Enzyme N6-(dihydrolipoyl)lysine <=> CoA + [Dihydrolipoyllysine-residue succinyltransferase] S-glutaryldihydrolipoyllysine (R02571, EC 2.3.1.61). Catalysed by 2-oxoglutarate dehydrogenase E2 component (dihydrolipoamide succinyltransferase): ATY39_07275.
* [Dihydrolipoyllysine-residue succinyltransferase] S-succinyldihydrolipoyllysine => Succinyl-CoA + Enzyme N6-(dihydrolipoyl)lysine. Succinyl-CoA + Enzyme N6-(dihydrolipoyl)lysine <=> CoA + [Dihydrolipoyllysine-residue succinyltransferase] S-succinyldihydrolipoyllysine (R02570, EC 2.3.1.61). Catalysed by 2-oxoglutarate dehydrogenase E2 component (dihydrolipoamide succinyltransferase): ATY39_07275.
* (R)-Lipoate => Lipoyl-AMP. ATP + (R)-Lipoate <=> Diphosphate + Lipoyl-AMP (R07770, EC 6.3.1.20). Catalysed by lipoate---protein ligase: ATY39_10470.
* Octanoic acid => [Lipoyl-carrier protein E2]-N6-octanoyl-L-lysine. ATP + Octanoic acid + Lipoyl-carrier protein E2 <=> [Lipoyl-carrier protein E2]-N6-octanoyl-L-lysine + AMP + Diphosphate (R12429, EC 6.3.1.20). Catalysed by lipoate---protein ligase: ATY39_10470.
* (R)-Lipoate => Lipoylprotein. ATP + (R)-Lipoate + Glycine cleavage system H <=> Lipoylprotein + AMP + Diphosphate (R12433, EC 6.3.1.20). Catalysed by lipoate---protein ligase: ATY39_10470.
* Dihydrolipoate => Dihydrolipoyl-AMP. ATP + Dihydrolipoate <=> Dihydrolipoyl-AMP + Diphosphate (R12434). Catalysed by lipoate---protein ligase: ATY39_10470.
* (R)-Lipoate => Enzyme N6-(lipoyl)lysine. ATP + (R)-Lipoate + Lipoyl-carrier protein E2 <=> Enzyme N6-(lipoyl)lysine + AMP + Diphosphate (R12449, EC 6.3.1.20). Catalysed by lipoate---protein ligase: ATY39_10470.

Modules complete in this genome
* Glycine cleavage system (M00621)
* Pyruvate oxidation, pyruvate => acetyl-CoA (M00307)
* Lipoic acid biosynthesis, animals and bacteria, octanoyl-ACP => dihydrolipoyl-H => dihydrolipoyl-E2 (M00883)
